L-methionine biosynthesis via de novo pathway in Mycolicibacterium llatzerense

Class: Amino-acid biosynthesis. Proteins placed by automatic annotation (unreviewed entries).

Sub-pathway: L-homocysteine from O-succinyl-L-homoserine
Step 1 of 1. Genes: metZ (TL10_28720, A0A0D1L5R0)
  O-succinyl-L-homoserine + hydrogen sulfide = L-homocysteine + succinate [RHEA:27826]

Sub-pathway: L-homoserine from L-aspartate
Step 1 of 3: aspartate kinase (EC 2.7.2.4). Genes: TL10_18760 (A0A0D1J1Q2)
  L-aspartate + ATP = 4-phospho-L-aspartate + ADP [RHEA:23776]
Step 2 of 3: aspartate-semialdehyde dehydrogenase (EC 1.2.1.11). Genes: asd (TL10_18755, A0A0D1LB33)
  L-aspartate 4-semialdehyde + phosphate + NADP(+) = 4-phospho-L-aspartate + NADPH + H(+) [RHEA:24284]
Step 3 of 3: homoserine dehydrogenase (EC 1.1.1.3). Genes: TL10_21095 (A0A0D1LG94)
  L-homoserine + NAD(+) = L-aspartate 4-semialdehyde + NADH + H(+) [RHEA:15757]
  L-homoserine + NADP(+) = L-aspartate 4-semialdehyde + NADPH + H(+) [RHEA:15761]

Sub-pathway: L-methionine from L-homocysteine (MetE route)
Step 1 of 1: 5-methyltetrahydropteroyltriglutamate--homocysteine S-methyltransferase (EC 2.1.1.14). Genes: metE (TL10_28445, A0A0D1L5S8)
  5-methyltetrahydropteroyltri-L-glutamate + L-homocysteine = tetrahydropteroyltri-L-glutamate + L-methionine [RHEA:21196]

Sub-pathway: L-methionine from L-homocysteine (MetH route)
Step 1 of 1: methionine synthase (EC 2.1.1.13). Genes: TL10_26935 (A0A0D1JN44)
  (6S)-5-methyl-5,6,7,8-tetrahydrofolate + L-homocysteine = (6S)-5,6,7,8-tetrahydrofolate + L-methionine [RHEA:11172]

Sub-pathway: O-acetyl-L-homoserine from L-homoserine
Step 1 of 1: homoserine O-acetyltransferase (EC 2.3.1.31). Genes: metXA (TL10_17880, A0A0D1JSP2)
  L-homoserine + acetyl-CoA = O-acetyl-L-homoserine + CoA [RHEA:13701]
